Thyroid hormone biosynthesis in Zosterops hypoxanthus

Class: Hormone biosynthesis. Proteins placed by automatic annotation (unreviewed entries).

Member: NAD(P)H oxidase (H2O2-forming) (EC 1.6.3.1). Genes: Duox2 (ZOSHYP_R01544, A0A7L2L5Y8)
  NADPH + O2 + H(+) = H2O2 + NADP(+) [RHEA:11260]
  NADH + O2 + H(+) = H2O2 + NAD(+) [RHEA:11264]
